A KEGG organism pathway
Organism: Sorangium cellulosum So0157-2 (Prokaryotes > Bacteria > Myxococcota > Sorangium)
Genes are placed on KEGG's reference pathway by orthology. The organism may not use every step.

## Reaction sequence 1
(1) 3-Phospho-D-glycerate => 3-Phosphonooxypyruvate. 3-Phospho-D-glycerate + NAD+ <=> 3-Phosphonooxypyruvate + NADH + H+ (R01513, EC 1.1.1.95). Catalysed by D-3-phosphoglycerate dehydrogenase / 2-oxoglutarate reductase: SCE1572_25170, SCE1572_34460.
(2) 3-Phosphonooxypyruvate => O-Phospho-L-serine. O-Phospho-L-serine + 2-Oxoglutarate <=> 3-Phosphonooxypyruvate + L-Glutamate (R04173, EC 2.6.1.52). Catalysed by phosphoserine aminotransferase: SCE1572_26705.
(3) O-Phospho-L-serine => L-Serine. O-Phospho-L-serine + H2O <=> L-Serine + Orthophosphate (R00582, EC 3.1.3.3). Catalysed by phosphoserine phosphatase: SCE1572_04455.

## Reaction sequence 2 (genes listed for only part of it)
(1) Glycine => L-Serine. 5,10-Methylenetetrahydrofolate + Glycine + H2O <=> Tetrahydrofolate + L-Serine (R00945, EC 2.1.2.1). Catalysed by glycine hydroxymethyltransferase: SCE1572_39085.
(2) L-Serine => Hydroxypyruvate. L-Serine + Glyoxylate <=> Hydroxypyruvate + Glycine (R00588, EC 2.6.1.45). Catalysed by alanine-glyoxylate transaminase / serine-glyoxylate transaminase / serine-pyruvate transaminase: SCE1572_03275.
(3) Hydroxypyruvate => D-Glycerate. Reaction R01388. No gene is listed for this step.
(4) D-Glycerate => 2-Phospho-D-glycerate. D-Glycerate + ATP <=> 2-Phospho-D-glycerate + ADP (R08572, EC 2.7.1.165). Catalysed by glycerate 2-kinase: SCE1572_18220.
(5) 2-Phospho-D-glycerate <=> Phosphoenolpyruvate. 2-Phospho-D-glycerate <=> Phosphoenolpyruvate + H2O (R00658, EC 4.2.1.11). Catalysed by enolase 1/2/3: eno (SCE1572_44425).
(6) Phosphoenolpyruvate => Oxaloacetate. Orthophosphate + Oxaloacetate <=> H2O + Phosphoenolpyruvate + CO2 (R00345, EC 4.1.1.31). Catalysed by phosphoenolpyruvate carboxylase: SCE1572_20775.
(7) Oxaloacetate => (S)-Malate. (S)-Malate + NAD+ <=> Oxaloacetate + NADH + H+ (R00342, EC 1.1.1.37). Catalysed by malate dehydrogenase: SCE1572_07600.
(8) (S)-Malate => L-Malyl-CoA. Reaction R01256. No gene is listed for this step.
(9) L-Malyl-CoA => Glyoxylate. Reaction R00473. No gene is listed for this step.
(10) Glyoxylate => Glycine. Reaction R00588 (SCE1572_03275), as in step 2 of reaction sequence 2.

## Reaction sequence 3 (genes listed for only part of it)
(1) Formaldehyde => Glycerone. Reaction R01440. No gene is listed for this step.
(2) Glycerone => Glycerone phosphate. Reaction R01011. No gene is listed for this step.
(3) Glycerone phosphate <=> D-Fructose 1,6-bisphosphate. D-Fructose 1,6-bisphosphate <=> Glycerone phosphate + D-Glyceraldehyde 3-phosphate (R01068, EC 4.1.2.13). Catalysed by fructose-bisphosphate aldolase, class II: SCE1572_11670; fructose-bisphosphate aldolase, class I: SCE1572_15435.
(4) D-Fructose 1,6-bisphosphate => D-Fructose 6-phosphate. D-Fructose 1,6-bisphosphate + H2O <=> D-Fructose 6-phosphate + Orthophosphate (R00762, EC 3.1.3.11). Catalysed by fructose-1,6-bisphosphatase I: SCE1572_15430; fructose-1,6-bisphosphatase III: SCE1572_49690.

## Further reactions
- Acetate <=> Acetyl-CoA. ATP + Acetate + CoA <=> AMP + Diphosphate + Acetyl-CoA (R00235, EC 6.2.1.1). Catalysed by acetyl-CoA synthetase: SCE1572_36850, SCE1572_45555.
- (2R)-3-Sulfolactate => 3-Sulfopyruvate. (2R)-3-Sulfolactate + NAD+ <=> 3-Sulfopyruvate + NADH + H+ (R07136, EC 1.1.1.37). Catalysed by malate dehydrogenase: SCE1572_07600.
- 3-Sulfopyruvate => Sulfoacetaldehyde. 3-Sulfopyruvate <=> Sulfoacetaldehyde + CO2 (R05774, EC 4.1.1.79). Catalysed by sulfopyruvate decarboxylase subunit alpha: SCE1572_42555; sulfopyruvate decarboxylase subunit beta: SCE1572_42560.
- D-Fructose 6-phosphate => D-Fructose 1,6-bisphosphate. ATP + D-Fructose 6-phosphate <=> ADP + D-Fructose 1,6-bisphosphate (R00756, EC 2.7.1.11). Catalysed by 6-phosphofructokinase 1: SCE1572_13120; ATP-dependent phosphofructokinase / diphosphate-dependent phosphofructokinase: SCE1572_34905.
- L-Serine => 5,10-Methylenetetrahydromethanopterin. L-Serine + 5,6,7,8-Tetrahydromethanopterin <=> 5,10-Methylenetetrahydromethanopterin + Glycine + H2O (R09099, EC 2.1.2.1). Catalysed by glycine hydroxymethyltransferase: SCE1572_39085.
- 2-Phospho-D-glycerate <=> 3-Phospho-D-glycerate (R01518, EC 5.4.2.11, 5.4.2.12). Catalysed by 2,3-bisphosphoglycerate-independent phosphoglycerate mutase: SCE1572_07480; 2,3-bisphosphoglycerate-dependent phosphoglycerate mutase: SCE1572_32970, SCE1572_03475.
- Formate => CO2. Formate + NAD+ <=> H+ + CO2 + NADH (R00519, EC 1.17.1.9). Catalysed by formate dehydrogenase iron-sulfur subunit: SCE1572_49280.
- Pyruvate => Phosphoenolpyruvate. ATP + Pyruvate + H2O <=> AMP + Phosphoenolpyruvate + Orthophosphate (R00199, EC 2.7.9.2). Catalysed by pyruvate, water dikinase: SCE1572_36555.
- S-(Hydroxymethyl)glutathione => S-Formylglutathione. S-(Hydroxymethyl)glutathione + NAD+ <=> S-Formylglutathione + NADH + H+ (R06983, EC 1.1.1.284). Catalysed by S-(hydroxymethyl)glutathione dehydrogenase / alcohol dehydrogenase: SCE1572_17030, SCE1572_03395, SCE1572_42825.

## Compounds on the reference map, across all species
CO2; Pyruvate; Acetyl-CoA; Acetate; Oxaloacetate; Glycine; Glyoxylate; Formate; L-Serine; Formaldehyde; Phosphoenolpyruvate; L-Tyrosine; D-Fructose 6-phosphate; Tetrahydrofolate; Glycerone phosphate; D-Glyceraldehyde 3-phosphate; Methanol; 5,10-Methylenetetrahydrofolate; (S)-Malate; Hydroxypyruvate; Glycerone; 3-Phospho-D-glycerate; D-Ribulose 5-phosphate; Methylamine; Acetyl phosphate; D-Xylulose 5-phosphate; CO; D-Glycerate; 2-Oxoadipate; D-Fructose 1,6-bisphosphate; Tyramine; Dimethylamine; Trimethylamine; Sulfoacetaldehyde; 2-Phospho-D-glycerate; Methanofuran; Coenzyme F420; Formylmethanofuran; O-Phospho-L-serine; S-Formylglutathione; N-Methyl-L-glutamate; Reduced coenzyme F420; Trimethylamine N-oxide; 5,6,7,8-Tetrahydromethanopterin; 5-Formyl-5,6,7,8-tetrahydromethanopterin; Methane; 3-Phosphonooxypyruvate; Coenzyme M; 2-(Methylthio)ethanesulfonate; 5,10-Methenyltetrahydromethanopterin; L-Malyl-CoA; 5,10-Methylenetetrahydromethanopterin; 5-Methyl-5,6,7,8-tetrahydromethanopterin; Coenzyme B; 5-Amino-6-(1-D-ribitylamino)uracil; Coenzyme M 7-mercaptoheptanoylthreonine-phosphate heterodisulfide; 3-Sulfopyruvate; D-arabino-Hex-3-ulose 6-phosphate; (2R)-O-Phospho-3-sulfolactate; (2R)-3-Sulfolactate; S-(Hydroxymethyl)glutathione; (R)-(Homo)2-citrate; 2-Oxopimelate; 2-Oxosuberate; 7-Oxoheptanoic acid; 7-Mercaptoheptanoic acid; 7-Mercaptoheptanoylthreonine; (-)-threo-Iso(homo)2-citrate; (R)-(Homo)3-citrate; (-)-threo-Iso(homo)3-citrate; 5-Methyl-H4SPT; Tetrahydrosarcinapterin; Coenzyme F420-3; Coenzyme F420-1; Coenzyme F420-0; 7,8-Didemethyl-8-hydroxy-5-deazariboflavin; (2S)-Lactyl-2-diphospho-5'-guanosine; (2S)-2-Phospholactate; cis-(Homo)2-aconitate; cis-(Homo)3-aconitate; gamma-Glutamyltyramine; (5-Formylfuran-3-yl)methyl phosphate; [5-(Aminomethyl)furan-3-yl]methyl phosphate; [5-(Aminomethyl)furan-3-yl]methyl diphosphate; (4-{4-[2-(gamma-L-Glutamylamino)ethyl]phenoxymethyl}furan-2-yl)methanamine; 5-Amino-5-(4-hydroxybenzyl)-6-(D-ribitylimino)-5,6-dihydrouracil; Dehydro coenzyme F420-0; Enolpyruvoyl-2-diphospho-5'-guanosine

This pathway is Methane metabolism - Sorangium cellulosum So0157-2.
KEGG pathway scu00680
Class: Metabolism > Energy metabolism

Methane is metabolized principally by methanotrophs and methanogens in the global carbon cycle. Methanotrophs consume methane as the only source of carbon, while methanogens produce methane as a metabolic byproduct. Methylotrophs, which are microorganisms that can obtain energy for growth by oxidizing one-carbon compounds, such as methanol and methane, are situated between methanotrophs and methanogens. Methanogens can obtain energy for growth by converting a limited number of substrates to methane under anaerobic conditions. Three types of methanogenic pathways are known: CO2 to methane, methanol to methane, and acetate to methane. Methanogens use 2-mercaptoethanesulfonate (CoM; coenzyme M) as the terminal methyl carrier in methanogenesis and have four enzymes for CoM biosynthesis. Coenzyme B-Coenzyme M heterodisulfide reductase (Hdr), requiring for the final reaction steps of methanogenic pathway, is divided into two types: cytoplasmic HdrABC in most methanogens and membrane-bound HdrED in Methanosarcina species. In methanotrophs and methyltrophs methane is oxidized to form formaldehyde, which is at the diverging point for further oxidation to CO2 for energy source and assimilation for biosynthesis. There are three pathways that convert formaldehyde to C2 or C3 compounds: serine pathway, ribulose monophosphate pathway, and xylulose monophosphate pathway. The first two pathways are found in prokaryotes and the third is found in yeast. As a special case of methylotrophs, various amines can be used as carbon sources in trimethylamine metabolism.

## Modules complete in this genome
- Serine biosynthesis, glycerate-3P => serine (M00020)

## Related pathways
- Glycolysis / Gluconeogenesis; Pentose phosphate pathway; Glycine, serine and threonine metabolism; Lysine biosynthesis; Glyoxylate and dicarboxylate metabolism; Other carbon fixation pathways; Riboflavin metabolism; Folate biosynthesis; Nitrogen metabolism; Sulfur metabolism
